Organism: Paralysiella testudinis 26B, genome GCF_016894345.1 (Betaproteobacteria); 2 of 3 orthologous groups of one pathway present.

- LipA, Lipoate synthase (COG0320; EC 2.8.1.8): JQU52_RS06015 (WP_230340229.1, 317 aa)
  [[Fe-S] cluster scaffold protein carrying a second [4Fe-4S](2+) cluster] + N(6)-octanoyl-L-lysyl-[protein] + 2 oxidized [2Fe-2S]-[ferredoxin] + 2 S-adenosyl-L-methionine + 4 H(+) = [[Fe-S] cluster scaffold protein] + N(6)-[(R)-dihydrolipoyl]-L-lysyl-[protein] + 4 Fe(3+) + 2 hydrogen sulfide + 2 5'-deoxyadenosine + 2 L-methionine + 2 reduced [2Fe-2S]-[ferredoxin]
- LipB, Lipoate-protein ligase B (COG0321; EC 2.3.1.181): JQU52_RS06010 (WP_230340228.1, 201 aa)
  octanoyl-[ACP] + L-lysyl-[protein] = N(6)-octanoyl-L-lysyl-[protein] + holo-[ACP] + H(+)
Not found in this genome: LplA (COG0095)

Pathway or system: Lipoate biosynthesis.
